N-acetylneuraminate metabolism in Streptomyces shenzhenensis

Class: Amino-sugar metabolism. Proteins placed by automatic annotation (unreviewed entries).

Member: N-acylneuraminate cytidylyltransferase (EC 2.7.7.43). Genes: CTZ28_02245 (A0A3M0IHC4)
  an N-acylneuraminate + CTP = a CMP-N-acyl-beta-neuraminate + diphosphate [RHEA:11344]
